GMP biosynthesis in Halopseudomonas oceani

Class: Purine metabolism. Proteins placed by automatic annotation (unreviewed entries).

Sub-pathway: GMP from XMP (L-Gln route)
Step 1 of 1: GMP synthase (glutamine-hydrolyzing) (EC 6.3.5.2). Genes: guaA (C1949_12750, A0A2P4ETD2)
  XMP + L-glutamine + ATP + H2O = GMP + L-glutamate + AMP + diphosphate + 2 H(+) [RHEA:11680]
